Organism: Avicennia marina
Source: MapMan bin assignment (PLAZA 5.0)

Transcription factor (1):
MSTRG.14562

MapMan bin: External stimuli response > symbiont > arbuscule branching
Identifier: 26.10.2
Parent bin: External stimuli response > symbiont
Child terms with annotated genes: External stimuli response > symbiont > arbuscule branching > transcription factor (RAD1) (1)
